A KEGG organism pathway
Organism: Acidaminococcus intestini (Prokaryotes > Bacteria > other Bacillota > Acidaminococcus)
The steps and any description are KEGG's general ones. This genome's genes are matched to them by orthology.

Reactions:
* 5-Oxoproline => L-Glutamate. ATP + 5-Oxoproline + 2 H2O <=> ADP + Orthophosphate + L-Glutamate (R00251, EC 3.5.2.9). Catalysed by 5-oxoprolinase (ATP-hydrolysing) subunit A: Acin_0266.
* Glutathione => Cys-Gly + L-Glutamate. Glutathione + H2O <=> Cys-Gly + L-Glutamate (R00494, EC 3.4.19.13). Catalysed by gamma-glutamyltranspeptidase / glutathione hydrolase: ggt (Acin_0228), ggt (Acin_1491).
* Cys-Gly => Glycine + L-Cysteine. Cys-Gly + H2O <=> L-Cysteine + Glycine (R00899, EC 3.4.13.-). Catalysed by dipeptidase D: pepD (Acin_0588), pepD (Acin_0594).
* Glutathione + L-Amino acid => (5-L-Glutamyl)-L-amino acid + Cys-Gly. Glutathione + L-Amino acid <=> Cys-Gly + (5-L-Glutamyl)-L-amino acid (R01262, EC 2.3.2.2). Catalysed by gamma-glutamyltranspeptidase / glutathione hydrolase: ggt.
* R-S-Glutathione => R-S-Cysteinylglycine + L-Glutamate. R-S-Glutathione + H2O <=> R-S-Cysteinylglycine + L-Glutamate (R03916, EC 2.3.2.2). Catalysed by gamma-glutamyltranspeptidase / glutathione hydrolase: ggt.
* R-S-Cysteinylglycine => S-Substituted L-cysteine + Glycine. R-S-Cysteinylglycine + H2O <=> S-Substituted L-cysteine + Glycine (R04951, EC 3.4.13.-). Catalysed by dipeptidase D: pepD.
* NADP+ => NADPH. Isocitrate + NADP+ <=> 2-Oxoglutarate + CO2 + NADPH + H+ (R00267, EC 1.1.1.42). Catalysed by isocitrate dehydrogenase: Acin_2087.
* L-Ornithine => Putrescine. L-Ornithine <=> Putrescine + CO2 (R00670, EC 4.1.1.17). Catalysed by ornithine decarboxylase: speC (Acin_0231).

The pathway described above: Glutathione metabolism - Acidaminococcus intestini
KEGG pathway ain00480
Class: Metabolism > Metabolism of other amino acids
